Valine, leucine and isoleucine degradation in unclassified Veillonella (metagenomic species pangenome msp_1799)
Subsystem of Gut microbiome atlas model msp_1799, a genome-scale metabolic model of unclassified Veillonella (metagenomic species pangenome msp_1799). It holds 10 reactions.
The model file names no subsystems; reactions are grouped by the subsystem or pathway that their identifiers have in BiGG, VMH, KEGG or MetaCyc, so a group may be only a fragment of its pathway.

- 2-Oxoglutarate + L-Leucine <=> L-Glutamate + 4MOP in the cytosol. L-Leucine:2-oxoglutarate aminotransferase (EC 2.6.1.42, 2.6.1.6, 2.6.1.67), no gene assigned.
- 2-Oxoglutarate + L-Valine <=> L-Glutamate + 3-Methyl-2-oxobutanoate in the cytosol. L-Valine:2-oxoglutarate aminotransferase (EC 2.6.1.42, 2.6.1.6), no gene assigned.
- 2-Oxoglutarate + L-Isoleucine <=> L-Glutamate + 3MOP in the cytosol. L-Isoleucine:2-oxoglutarate aminotransferase (EC 2.6.1.42), no gene assigned.
- ATP + Propionyl-CoA + H2CO3 => ADP + Phosphate + H+ + D-methylmalonyl-CoA in the cytosol. Propanoyl-CoA:carbon-dioxide ligase (ADP-forming) (EC 6.4.1.3), no gene assigned.
- H2O + NAD + 3-Oxo-2-methylpropanoate => NADH + 2 H+ + Methylmalonate in the cytosol. (S)-Methylmalonate semialdehyde:NAD+ oxidoreductase (EC 1.2.1.3), no gene assigned.
- 3-Hydroxyisovaleryl-CoA => H2O + Dimethylacryloyl-CoA in the cytosol. 3-Hydroxyisopentyl-CoA hydro-lyase (EC 4.2.1.17), no gene assigned.
- ATP + H2CO3 + Dimethylacryloyl-CoA <=> ADP + Phosphate + H+ + 3-Methylglutaconyl-CoA in the cytosol. 3-Methylcrotonoyl-CoA:carbon-dioxide ligase (ADP-forming) (EC 6.4.1.4), no gene assigned.
- 2-methyl-3-hydroxy-butyryl-CoA <=> H2O + Tiglyl-CoA in the cytosol. (2S,3S)-3-Hydroxy-2-methylbutanoyl-CoA hydro-liase (EC 4.2.1.17), no gene assigned.
- H2O + Methacrylyl-CoA <=> (S)-3-Hydroxyisobutyryl-CoA in the cytosol. (S)-3-Hydroxyisobutyryl-CoA hydro-lyase (EC 4.2.1.17), no gene assigned.
- H2O + O2 + 3-Oxo-2-methylpropanoate => H2O2 + H+ + Methylmalonate in the cytosol. (S)-Methylmalonate semialdehyde:oxygen oxidoreductase (EC 1.2.3.1), no gene assigned.